Pathway: Pantothenate and CoA biosynthesis - Selenomonas sputigena
KEGG pathway ssg00770
Organism: Selenomonas sputigena (Prokaryotes > Bacteria > other Bacillota > Selenomonas)
The steps and any description are KEGG's general ones. This genome's genes are matched to them by orthology.
Class: Metabolism > Metabolism of cofactors and vitamins

## Pantothenate biosynthesis, valine/L-aspartate => pantothenate (module M00119, partly present)
(1) L-Valine <=> 3-Methyl-2-oxobutanoic acid. L-Valine + 2-Oxoglutarate <=> 3-Methyl-2-oxobutanoic acid + L-Glutamate (R01214, EC 2.6.1.42). Catalysed by branched-chain amino acid aminotransferase: Selsp_1457.
(2) 3-Methyl-2-oxobutanoic acid => 2-Dehydropantoate. Reaction R01226. No gene is listed for this step.
(3) 2-Dehydropantoate <=> (R)-Pantoate. (R)-Pantoate + NADP+ <=> 2-Dehydropantoate + NADPH + H+ (R02472, EC 1.1.1.169). Catalysed by 2-dehydropantoate 2-reductase: Selsp_0612.
(4) New starting compound: L-Aspartate => beta-Alanine. L-Aspartate <=> beta-Alanine + CO2 (R00489, EC 4.1.1.11). Catalysed by aspartate 1-decarboxylase: Selsp_0383.
(5) (R)-Pantoate + beta-Alanine => Pantothenate. ATP + (R)-Pantoate + beta-Alanine <=> AMP + Diphosphate + Pantothenate (R02473, EC 6.3.2.1). Catalysed by pantoate--beta-alanine ligase: Selsp_0384.

## Further reactions
* D-4'-Phosphopantothenate => (R)-4'-Phosphopantothenoyl-L-cysteine. CTP + D-4'-Phosphopantothenate + L-Cysteine <=> CMP + Diphosphate + (R)-4'-Phosphopantothenoyl-L-cysteine (R04231, EC 6.3.2.5). Catalysed by phosphopantothenoylcysteine decarboxylase / phosphopantothenate---cysteine ligase: Selsp_1620.
* (R)-4'-Phosphopantothenoyl-L-cysteine => Pantetheine 4'-phosphate. (R)-4'-Phosphopantothenoyl-L-cysteine <=> Pantetheine 4'-phosphate + CO2 (R03269, EC 4.1.1.36). Catalysed by phosphopantothenoylcysteine decarboxylase / phosphopantothenate---cysteine ligase: Selsp_1620.
* Pantetheine 4'-phosphate <=> Dephospho-CoA. ATP + Pantetheine 4'-phosphate <=> Diphosphate + Dephospho-CoA (R03035, EC 2.7.7.3). Catalysed by pantetheine-phosphate adenylyltransferase: Selsp_1395.
* Pantothenate => D-4'-Phosphopantothenate. ATP + Pantothenate <=> ADP + D-4'-Phosphopantothenate (R03018, EC 2.7.1.33). Catalysed by type III pantothenate kinase: Selsp_1402.
* CoA + Apo-[acyl-carrier protein] => Acyl-carrier protein + Adenosine 3',5'-bisphosphate. CoA + Apo-[acyl-carrier protein] <=> Adenosine 3',5'-bisphosphate + Acyl-carrier protein (R01625, EC 2.7.8.7). Catalysed by holo-[acyl-carrier protein] synthase: Selsp_1612.
* Pyruvate => (S)-2-Acetolactate. (S)-2-Acetolactate + CO2 <=> 2 Pyruvate (R00226, EC 2.2.1.6). Catalysed by acetolactate synthase I/II/III large subunit: Selsp_0443, Selsp_0537, Selsp_1227; acetolactate synthase I/III small subunit: Selsp_0445, Selsp_1232.
* (S)-2-Acetolactate => (R)-2,3-Dihydroxy-3-methylbutanoate. (R)-2,3-Dihydroxy-3-methylbutanoate + NADP+ <=> (S)-2-Acetolactate + NADPH + H+ (R04439, EC 1.1.1.86). Catalysed by ketol-acid reductoisomerase: Selsp_1231.
* (R)-2,3-Dihydroxy-3-methylbutanoate => 3-Methyl-2-oxobutanoic acid. (R)-2,3-Dihydroxy-3-methylbutanoate <=> 3-Methyl-2-oxobutanoic acid + H2O (R04441, EC 4.2.1.9). Catalysed by dihydroxy-acid dehydratase: Selsp_1158.
* Pantetheine => Pantetheine 4'-phosphate. ATP + Pantetheine <=> ADP + Pantetheine 4'-phosphate (R02971, EC 2.7.1.33). Catalysed by type III pantothenate kinase: Selsp_1402.
* N-((R)-Pantothenoyl)-L-cysteine => (R)-4'-Phosphopantothenoyl-L-cysteine. ATP + N-((R)-Pantothenoyl)-L-cysteine <=> ADP + (R)-4'-Phosphopantothenoyl-L-cysteine (R04391, EC 2.7.1.33). Catalysed by type III pantothenate kinase: Selsp_1402.

## Compounds on the reference map, across all species
CoA; Pyruvate; L-Aspartate; Adenosine 3',5'-bisphosphate; L-Cysteine; beta-Alanine; Uracil; 3-Methyl-2-oxobutanoic acid; L-Valine; Acyl-carrier protein; 5,6-Dihydrouracil; (R)-Pantoate; Spermine; Pantetheine; Pantothenate; Dephospho-CoA; 2-Dehydropantoate; (R)-4-Dehydropantoate; (R)-3,3-Dimethylmalate; Pantetheine 4'-phosphate; 3-Ureidopropionate; D-4'-Phosphopantothenate; Apo-[acyl-carrier protein]; N-((R)-Pantothenoyl)-L-cysteine; (R)-2,3-Dihydroxy-3-methylbutanoate; (R)-4'-Phosphopantothenoyl-L-cysteine; 3-Aminopropanal; Pantothenol; (S)-2-Acetolactate; (R)-4-Phosphopantoate

## Modules complete in this genome
* Valine/isoleucine biosynthesis, pyruvate => valine / 2-oxobutanoate => isoleucine (M00019)

## Related pathways
* Glycolysis / Gluconeogenesis; Pyrimidine metabolism; Alanine, aspartate and glutamate metabolism; Cysteine and methionine metabolism; Arginine and proline metabolism; beta-Alanine metabolism; Propanoate metabolism
